LPS lipid A biosynthesis in Rodentibacter genomosp. 1

Class: Bacterial outer membrane biogenesis. Proteins placed by automatic annotation (unreviewed entries).

Member: glucosamine-1-phosphate N-acetyltransferase (EC 2.3.1.157); UDP-N-acetylglucosamine diphosphorylase (EC 2.7.7.23). Genes: glmU (BKK54_09700, A0A1V3J2I5)
  alpha-D-glucosamine 1-phosphate + acetyl-CoA = N-acetyl-alpha-D-glucosamine 1-phosphate + CoA + H(+) [RHEA:13725]
  N-acetyl-alpha-D-glucosamine 1-phosphate + UTP + H(+) = UDP-N-acetyl-alpha-D-glucosamine + diphosphate [RHEA:13509]
Member: UDP-3-O-(3-hydroxymyristoyl)glucosamine N-acyltransferase (EC 2.3.1.191). Genes: lpxD (BKK54_03950, A0A1V3J7Q4)
  a UDP-3-O-[(3R)-3-hydroxyacyl]-alpha-D-glucosamine + a (3R)-hydroxyacyl-[ACP] = a UDP-2-N,3-O-bis[(3R)-3-hydroxyacyl]-alpha-D-glucosamine + holo-[ACP] + H(+) [RHEA:53836]
Member: lipid-A-disaccharide synthase (EC 2.4.1.182). Genes: lpxB (BKK54_03935, A0A1V3J7Y9)
  a lipid X + a UDP-2-N,3-O-bis[(3R)-3-hydroxyacyl]-alpha-D-glucosamine = a lipid A disaccharide + UDP + H(+) [RHEA:67828]
